# Peptidoglycan biosynthesis - Trichodesmium erythraeum
KEGG pathway ter00550
Organism: Trichodesmium erythraeum (Prokaryotes > Bacteria > Cyanobacteriota > Trichodesmium)
Derived from the reference map by orthology, which does not show that the pathway is active here.
Class: Metabolism > Glycan biosynthesis and metabolism

Reactions
* UDP-N-acetyl-alpha-D-glucosamine => UDP-N-acetyl-3-(1-carboxyvinyl)-D-glucosamine. Phosphoenolpyruvate + UDP-N-acetyl-alpha-D-glucosamine <=> UDP-N-acetyl-3-(1-carboxyvinyl)-D-glucosamine + Orthophosphate (R00660, EC 2.5.1.7). Catalysed by UDP-N-acetylglucosamine 1-carboxyvinyltransferase: Tery_3177.
* UDP-N-acetyl-3-(1-carboxyvinyl)-D-glucosamine => UDP-N-acetylmuramate. UDP-N-acetylmuramate + NAD+ <=> UDP-N-acetyl-3-(1-carboxyvinyl)-D-glucosamine + NADH + H+ (R03191, EC 1.3.1.98). Catalysed by UDP-N-acetylmuramate dehydrogenase: Tery_4028.
* UDP-N-acetylmuramate => UDP-N-acetylmuramoyl-L-alanine. ATP + UDP-N-acetylmuramate + L-Alanine <=> ADP + Orthophosphate + UDP-N-acetylmuramoyl-L-alanine (R03193, EC 6.3.2.8). Catalysed by UDP-N-acetylmuramate--alanine ligase: Tery_4029.
* UDP-N-acetylmuramoyl-L-alanine => UDP-N-acetylmuramoyl-L-alanyl-D-glutamate. ATP + UDP-N-acetylmuramoyl-L-alanine + D-Glutamate <=> ADP + Orthophosphate + UDP-N-acetylmuramoyl-L-alanyl-D-glutamate (R02783, EC 6.3.2.9). Catalysed by UDP-N-acetylmuramoylalanine--D-glutamate ligase: Tery_4482.
* UDP-N-acetylmuramoyl-L-alanyl-gamma-D-glutamyl-L-lysine + D-Alanyl-D-alanine => UDPMurNAc(oyl-L-Ala-D-gamma-Glu-L-Lys-D-Ala-D-Ala). ATP + UDP-N-acetylmuramoyl-L-alanyl-gamma-D-glutamyl-L-lysine + D-Alanyl-D-alanine <=> ADP + Orthophosphate + UDPMurNAc(oyl-L-Ala-D-gamma-Glu-L-Lys-D-Ala-D-Ala) (R04573, EC 6.3.2.10). Catalysed by UDP-N-acetylmuramoyl-tripeptide--D-alanyl-D-alanine ligase: Tery_0495.
* UDPMurNAc(oyl-L-Ala-D-gamma-Glu-L-Lys-D-Ala-D-Ala) + di-trans,poly-cis-Undecaprenyl phosphate => MurAc(oyl-L-Ala-D-gamma-Glu-L-Lys-D-Ala-D-Ala)-diphospho-undecaprenol. UDPMurNAc(oyl-L-Ala-D-gamma-Glu-L-Lys-D-Ala-D-Ala) + di-trans,poly-cis-Undecaprenyl phosphate <=> UMP + MurAc(oyl-L-Ala-D-gamma-Glu-L-Lys-D-Ala-D-Ala)-diphospho-undecaprenol (R05629, EC 2.7.8.13). Catalysed by phospho-N-acetylmuramoyl-pentapeptide-transferase: Tery_4589.
* MurAc(oyl-L-Ala-D-gamma-Glu-L-Lys-D-Ala-D-Ala)-diphospho-undecaprenol => Undecaprenyl-diphospho-N-acetylmuramoyl-(N-acetylglucosamine)-L-alanyl-gamma-D-glutamyl-L-lysyl-D-alanyl-D-alanine. MurAc(oyl-L-Ala-D-gamma-Glu-L-Lys-D-Ala-D-Ala)-diphospho-undecaprenol + UDP-N-acetyl-alpha-D-glucosamine <=> Undecaprenyl-diphospho-N-acetylmuramoyl-(N-acetylglucosamine)-L-alanyl-gamma-D-glutamyl-L-lysyl-D-alanyl-D-alanine + UDP (R05662, EC 2.4.1.227). Catalysed by UDP-N-acetylglucosamine--N-acetylmuramyl-(pentapeptide) pyrophosphoryl-undecaprenol N-acetylglucosamine transferase: Tery_0207.
* UDP-N-acetylmuramoyl-L-alanyl-D-glutamate => UDP-N-acetylmuramoyl-L-alanyl-gamma-D-glutamyl-meso-2,6-diaminopimelate. ATP + UDP-N-acetylmuramoyl-L-alanyl-D-glutamate + meso-2,6-Diaminoheptanedioate <=> ADP + Orthophosphate + UDP-N-acetylmuramoyl-L-alanyl-gamma-D-glutamyl-meso-2,6-diaminopimelate (R02788, EC 6.3.2.13). Catalysed by UDP-N-acetylmuramoyl-L-alanyl-D-glutamate--2,6-diaminopimelate ligase: Tery_4151.
* UDP-N-acetylmuramoyl-L-alanyl-gamma-D-glutamyl-meso-2,6-diaminopimelate + D-Alanyl-D-alanine => UDP-N-acetylmuramoyl-L-alanyl-D-glutamyl-6-carboxy-L-lysyl-D-alanyl-D-alanine. ATP + UDP-N-acetylmuramoyl-L-alanyl-gamma-D-glutamyl-meso-2,6-diaminopimelate + D-Alanyl-D-alanine <=> ADP + Orthophosphate + UDP-N-acetylmuramoyl-L-alanyl-D-glutamyl-6-carboxy-L-lysyl-D-alanyl-D-alanine (R04617, EC 6.3.2.10). Catalysed by UDP-N-acetylmuramoyl-tripeptide--D-alanyl-D-alanine ligase: Tery_0495.
* UDP-N-acetylmuramoyl-L-alanyl-D-glutamyl-6-carboxy-L-lysyl-D-alanyl-D-alanine + di-trans,poly-cis-Undecaprenyl phosphate => Undecaprenyl-diphospho-N-acetylmuramoyl-L-alanyl-D-glutamyl-meso-2,6-diaminopimeloyl-D-alanyl-D-alanine. UDP-N-acetylmuramoyl-L-alanyl-D-glutamyl-6-carboxy-L-lysyl-D-alanyl-D-alanine + di-trans,poly-cis-Undecaprenyl phosphate <=> UMP + Undecaprenyl-diphospho-N-acetylmuramoyl-L-alanyl-D-glutamyl-meso-2,6-diaminopimeloyl-D-alanyl-D-alanine (R05630, EC 2.7.8.13). Catalysed by phospho-N-acetylmuramoyl-pentapeptide-transferase: Tery_4589.
* Undecaprenyl-diphospho-N-acetylmuramoyl-L-alanyl-D-glutamyl-meso-2,6-diaminopimeloyl-D-alanyl-D-alanine => Undecaprenyl-diphospho-N-acetylmuramoyl-(N-acetylglucosamine)-L-alanyl-D-glutamyl-meso-2,6-diaminopimeloyl-D-alanyl-D-alanine. Undecaprenyl-diphospho-N-acetylmuramoyl-L-alanyl-D-glutamyl-meso-2,6-diaminopimeloyl-D-alanyl-D-alanine + UDP-N-acetyl-alpha-D-glucosamine <=> Undecaprenyl-diphospho-N-acetylmuramoyl-(N-acetylglucosamine)-L-alanyl-D-glutamyl-meso-2,6-diaminopimeloyl-D-alanyl-D-alanine + UDP (R05032, EC 2.4.1.227). Catalysed by UDP-N-acetylglucosamine--N-acetylmuramyl-(pentapeptide) pyrophosphoryl-undecaprenol N-acetylglucosamine transferase: Tery_0207.
* UDP-N-acetyl-3-(1-carboxyvinyl)-D-glucosamine => UDP-N-acetylmuramate. UDP-N-acetylmuramate + NADP+ <=> UDP-N-acetyl-3-(1-carboxyvinyl)-D-glucosamine + NADPH + H+ (R03192, EC 1.3.1.98). Catalysed by UDP-N-acetylmuramate dehydrogenase: Tery_4028.
* D-Alanine <=> D-Alanyl-D-alanine. ATP + 2 D-Alanine <=> ADP + Orthophosphate + D-Alanyl-D-alanine (R01150, EC 6.3.2.4). Catalysed by D-alanine-D-alanine ligase: Tery_2970, Tery_2971, Tery_4217.
* trans,trans-Farnesyl diphosphate => di-trans,poly-cis-Undecaprenyl diphosphate. trans,trans-Farnesyl diphosphate + 8 Isopentenyl diphosphate <=> di-trans,poly-cis-Undecaprenyl diphosphate + 8 Diphosphate (R06447, EC 2.5.1.31). Catalysed by undecaprenyl diphosphate synthase: Tery_2432.
* di-trans,poly-cis-Undecaprenyl diphosphate => di-trans,poly-cis-Undecaprenyl phosphate. di-trans,poly-cis-Undecaprenyl diphosphate + H2O <=> di-trans,poly-cis-Undecaprenyl phosphate + Orthophosphate (R05627, EC 3.6.1.27). Catalysed by undecaprenyl-diphosphatase: Tery_4798.

Other genes on the map
* Tery_0878: penicillin-binding protein, 1A family [K05366; EC 2.4.99.28, 3.4.16.4]
* Tery_2090: peptidoglycan glycosyltransferase [K05515; EC 3.4.16.4]
* Tery_3016: peptidoglycan glycosyltransferase [K05515; EC 3.4.16.4]
* Tery_1840: Peptidoglycan glycosyltransferase [K03587; EC 3.4.16.4]
* Tery_4167: D-alanyl-D-alanine carboxypeptidase/D-alanyl-D-alanine-endopeptidase [K07259; EC 3.4.16.4, 3.4.21.-]
* Tery_4445: vanY D-Ala-D-Ala carboxypeptidase. Metallo peptidase. MEROPS family M15B [K07260; EC 3.4.17.14]
* Tery_4699: peptidase M15B and M15C, D,D-carboxypeptidase VanY/endolysins [K07260; EC 3.4.17.14]
